L-phenylalanine biosynthesis in Sphingobacterium alkalisoli

Class: Amino-acid biosynthesis. Proteins placed by automatic annotation (unreviewed entries).

Sub-pathway: phenylpyruvate from prephenate
Step 1 of 1: prephenate dehydratase (EC 4.2.1.51). Genes: FAZ19_18130 (A0A4U0GWM2)
  prephenate + H(+) = 3-phenylpyruvate + CO2 + H2O [RHEA:21648]
